A KEGG organism pathway
Organism: Porphyrobacter sp. LM 6 (Prokaryotes > Bacteria > Alphaproteobacteria > Porphyrobacter)
The steps and any description are KEGG's general ones. This genome's genes are matched to them by orthology.

Interactions and regulation (reference wiring, genes placed by orthology)
* Key: -> activation, -| inhibition, => induced expression, =| repressed expression, --- binding, -+- dissociation, ..> indirect effect, -/- lost interaction, ... state change.
* BG023_111142 [prtC]/BG023_111144 [prtC]/BG023_111146 [prtC] -| LL-37
* BG023_11507 [acrA]/BG023_11894 [acrA] --- BG023_11508 [acrB]/BG023_11895 [acrB]
* the complex of BG023_11507 [acrA]/BG023_11894 [acrA] + BG023_11508 [acrB]/BG023_11895 [acrB] --- BG023_11410 [tolC]

Genes
* BG023_111142: YVTN family beta-propeller repeat protein [K01406; EC 3.4.24.40]
* BG023_111144: Metallo-peptidase family M12B Reprolysin-like [K01406; EC 3.4.24.40]
* BG023_111146: Metallo-peptidase family M12B Reprolysin-like [K01406; EC 3.4.24.40]
* BG023_112046: N-acetylmuramoyl-L-alanine amidase [K01448; EC 3.5.1.28]
* BG023_111066: Trypsin-like peptidase domain-containing protein [K04771; EC 3.4.21.107]
* BG023_112411: Trypsin-like peptidase domain-containing protein [K04771; EC 3.4.21.107]
* BG023_11718: serine protease Do [K04771; EC 3.4.21.107]
* BG023_11507: RND family efflux transporter, MFP subunit [K03585]
* BG023_11894: RND family efflux transporter, MFP subunit [K03585]
* BG023_11508: AcrB/AcrD/AcrF family protein [K18138]
* BG023_11895: hydrophobic/amphiphilic exporter-1, HAE1 family [K18138]
* BG023_11410: outer membrane protein [K12340]

Name of this pathway: Cationic antimicrobial peptide (CAMP) resistance - Porphyrobacter sp. LM 6
KEGG pathway porl01503
Class: Human Diseases > Drug resistance: antimicrobial
